Pathway: Aminobenzoate degradation - Sinorhizobium chiapasense
KEGG pathway schp00627
Organism: Sinorhizobium chiapasense (Prokaryotes > Bacteria > Alphaproteobacteria > Sinorhizobium)
Derived from the reference map by orthology, which does not show that the pathway is active here.
Class: Metabolism > Xenobiotics biodegradation and metabolism

## Reactions
* Benzoyl phosphate => Benzoate. Benzoyl phosphate + H2O <=> Benzoate + Orthophosphate (R01421, EC 3.6.1.7). Catalysed by acylphosphatase: RB548_25665.
* Phenol => 4-Hydroxybenzoate. 4-Hydroxybenzoate <=> Phenol + CO2 (R01238, EC 4.1.1.61). Catalysed by flavin prenyltransferase: RB548_31940.
* Nitrobenzene => Catechol. Nitrobenzene + Oxygen + NADH + H+ <=> Catechol + Nitrite + NAD+ (R07706, EC 1.14.12.23). Catalysed by naphthalene 1,2-dioxygenase ferredoxin component: RB548_27175.
* Crotonoyl-CoA => (S)-3-Hydroxybutanoyl-CoA. (S)-3-Hydroxybutanoyl-CoA <=> Crotonoyl-CoA + H2O (R03026, EC 4.2.1.17). Catalysed by enoyl-CoA hydratase: RB548_20605.
* Benzonitrile => Benzamide. Benzonitrile + H2O <=> Benzamide (R05596, EC 4.2.1.84). Catalysed by nitrile hydratase subunit alpha: nthA (RB548_12110); nitrile hydratase subunit beta: nthB (RB548_12105).
* Benzamide => Benzoate. Benzamide + H2O <=> Benzoate + Ammonia (R05590, EC 3.5.1.4). Catalysed by amidase: RB548_22300.
* 1,2,3-Trihydroxybenzene <=> Phloroglucinol (R04297, EC 5.4.4.9). Catalysed by pyrogallol-phloroglucinol isomerase large subunit: RB548_01995; pyrogallol-phloroglucinol isomerase small subunit: RB548_01990.
* 5-Carboxyvanillic acid => Vanillate. 5-Carboxyvanillic acid <=> Vanillate + CO2 (R09278). Catalysed by 5-carboxyvanillate decarboxylase: RB548_27135.
